Pathway: Amino sugar and nucleotide sugar metabolism - Stereum hirsutum
KEGG pathway shs00520
Organism: Stereum hirsutum (Eukaryotes > Fungi > Basidiomycetes > Agaricomycetes)
Genes are placed on KEGG's reference pathway by orthology. The organism may not use every step.
Class: Metabolism > Carbohydrate metabolism

## UDP-GlcNAc biosynthesis, eukaryotes, Fru-6P => UDP-GlcNAc (module M00892, complete in this genome)
1. D-Fructose 6-phosphate => D-Glucosamine 6-phosphate. L-Glutamine + D-Fructose 6-phosphate <=> L-Glutamate + D-Glucosamine 6-phosphate (R00768, EC 2.6.1.16). Catalysed by glutamine---fructose-6-phosphate transaminase (isomerizing): STEHIDRAFT_125654.
2. D-Glucosamine 6-phosphate => N-Acetyl-D-glucosamine 6-phosphate. Acetyl-CoA + D-Glucosamine 6-phosphate <=> CoA + N-Acetyl-D-glucosamine 6-phosphate (R02058, EC 2.3.1.4). Catalysed by glucosamine-phosphate N-acetyltransferase: STEHIDRAFT_123356.
3. N-Acetyl-D-glucosamine 6-phosphate <=> N-Acetyl-alpha-D-glucosamine 1-phosphate (R08193, EC 5.4.2.3). Catalysed by phosphoacetylglucosamine mutase: STEHIDRAFT_136379.
4. N-Acetyl-alpha-D-glucosamine 1-phosphate => UDP-N-acetyl-alpha-D-glucosamine. UTP + N-Acetyl-alpha-D-glucosamine 1-phosphate <=> Diphosphate + UDP-N-acetyl-alpha-D-glucosamine (R00416, EC 2.7.7.23). Catalysed by UDP-N-acetylglucosamine/UDP-N-acetylgalactosamine diphosphorylase: STEHIDRAFT_149067.

## UDP-Glc biosynthesis, Glc => UDP-Glc (module M00549, complete in this genome)
1. alpha-D-Glucose => alpha-D-Glucose 6-phosphate. ATP + alpha-D-Glucose <=> ADP + alpha-D-Glucose 6-phosphate (R01786, EC 2.7.1.1). Catalysed by hexokinase: STEHIDRAFT_146237, STEHIDRAFT_146600.
2. alpha-D-Glucose 6-phosphate <=> D-Glucose 1-phosphate. D-Glucose 1-phosphate <=> alpha-D-Glucose 6-phosphate (R00959, EC 5.4.2.2). Catalysed by phosphoglucomutase: STEHIDRAFT_168706.
3. D-Glucose 1-phosphate <=> UDP-glucose. UTP + D-Glucose 1-phosphate <=> Diphosphate + UDP-glucose (R00289, EC 2.7.7.9). Catalysed by UTP--glucose-1-phosphate uridylyltransferase: STEHIDRAFT_116737, STEHIDRAFT_135880.

## GDP-Man biosynthesis, Man => GDP-Man (module M01015, complete in this genome)
1. D-Mannose => D-Mannose 6-phosphate. ATP + D-Mannose <=> ADP + D-Mannose 6-phosphate (R01326, EC 2.7.1.1). Catalysed by hexokinase: STEHIDRAFT_146237, STEHIDRAFT_146600.
2. D-Mannose 6-phosphate <=> D-Mannose 1-phosphate (R01818, EC 5.4.2.8). Catalysed by phosphomannomutase: STEHIDRAFT_97734.
3. D-Mannose 1-phosphate <=> GDP-mannose. GTP + D-Mannose 1-phosphate <=> Diphosphate + GDP-mannose (R00885, EC 2.7.7.13). Catalysed by mannose-1-phosphate guanylyltransferase: STEHIDRAFT_143058, STEHIDRAFT_50858.

## UDP-Gal biosynthesis, Gal => UDP-Gal (module M00554, complete in this genome)
1. alpha-D-Galactose => alpha-D-Galactose 1-phosphate. ATP + alpha-D-Galactose <=> ADP + alpha-D-Galactose 1-phosphate (R01092, EC 2.7.1.6). Catalysed by galactokinase: STEHIDRAFT_73539.
2. alpha-D-Galactose 1-phosphate <=> UDP-alpha-D-galactose. UDP-glucose + alpha-D-Galactose 1-phosphate <=> D-Glucose 1-phosphate + UDP-alpha-D-galactose (R00955, EC 2.7.7.12). Catalysed by UDPglucose--hexose-1-phosphate uridylyltransferase: STEHIDRAFT_93556.

## UDP-Xyl/L-Ara biosynthesis, UDP-Glc => UDP-Xyl => UDP-L-Ala (module M00997, partly present)
1. UDP-glucose => UDP-glucuronate. UDP-glucose + H2O + 2 NAD+ <=> UDP-glucuronate + 2 NADH + 2 H+ (R00286, EC 1.1.1.22). Catalysed by UDPglucose 6-dehydrogenase: STEHIDRAFT_78635.
2. UDP-glucuronate => UDP-D-xylose. UDP-glucuronate <=> UDP-D-xylose + CO2 (R01384, EC 4.1.1.35). Catalysed by UDP-glucuronate decarboxylase: STEHIDRAFT_120340.
3. UDP-D-xylose <=> UDP-L-arabinose. Reaction R01473. No gene is listed for this step.

## Further reactions
N-Acetyl-alpha-D-galactosamine 1-phosphate <=> UDP-N-acetyl-D-galactosamine. UTP + N-Acetyl-alpha-D-galactosamine 1-phosphate <=> Diphosphate + UDP-N-acetyl-D-galactosamine (R10183, EC 2.7.7.83). Catalysed by UDP-N-acetylglucosamine/UDP-N-acetylgalactosamine diphosphorylase: STEHIDRAFT_149067.
D-Fructose 6-phosphate <=> D-Mannose 6-phosphate. D-Mannose 6-phosphate <=> D-Fructose 6-phosphate (R00772, EC 5.3.1.8). Catalysed by mannose-6-phosphate isomerase: STEHIDRAFT_140095, STEHIDRAFT_148483.
UDP-glucose <=> UDP-alpha-D-galactose (R00291, EC 5.1.3.2). Catalysed by UDP-glucose 4-epimerase: STEHIDRAFT_123701.
D-Glucosamine 6-phosphate => D-Fructose 6-phosphate. D-Glucosamine 6-phosphate + H2O <=> D-Fructose 6-phosphate + Ammonia (R00765, EC 3.5.99.6). Catalysed by glucosamine-6-phosphate deaminase: STEHIDRAFT_122143.
UDP-N-acetyl-alpha-D-glucosamine => Chitin. UDP-N-acetyl-alpha-D-glucosamine + Chitin <=> UDP + Chitin (R02335, EC 2.4.1.16). Catalysed by chitin synthase: STEHIDRAFT_120278, STEHIDRAFT_123948, STEHIDRAFT_167412, STEHIDRAFT_167986, STEHIDRAFT_58134, STEHIDRAFT_63761, STEHIDRAFT_83837, STEHIDRAFT_86566, STEHIDRAFT_92496.
Chitin => N-Acetyl-D-glucosamine. Chitin + H2O <=> N-Acetyl-D-glucosamine + Chitin (R01206, EC 3.2.1.14). Catalysed by chitinase: STEHIDRAFT_123883, STEHIDRAFT_124085, STEHIDRAFT_133662, STEHIDRAFT_136130, STEHIDRAFT_152300, STEHIDRAFT_159752, STEHIDRAFT_49482, STEHIDRAFT_51545, STEHIDRAFT_54633, STEHIDRAFT_66337, STEHIDRAFT_69091, STEHIDRAFT_83148, STEHIDRAFT_85367, STEHIDRAFT_91437, STEHIDRAFT_91769, STEHIDRAFT_97418.
N-Acetyl-D-glucosamine 6-phosphate => D-Glucosamine 6-phosphate. N-Acetyl-D-glucosamine 6-phosphate + H2O <=> D-Glucosamine 6-phosphate + Acetate (R02059, EC 3.5.1.25). Catalysed by N-acetylglucosamine-6-phosphate deacetylase: STEHIDRAFT_67988.
D-Glucosamine => D-Glucosamine 6-phosphate. ATP + D-Glucosamine <=> ADP + D-Glucosamine 6-phosphate (R01961, EC 2.7.1.1). Catalysed by hexokinase: STEHIDRAFT_146237, STEHIDRAFT_146600.
Chitin => Chitosan. Chitin + n H2O <=> Chitosan + n Acetate (R02333, EC 3.5.1.41). Catalysed by chitin deacetylase: STEHIDRAFT_99341.
Chitosan => D-Glucosaminide. Chitosan + H2O <=> D-Glucosaminide + Chitosan (R02833, EC 3.2.1.132). Catalysed by chitosanase: STEHIDRAFT_112437.
Chitin => Chitobiose. Chitin + H2O <=> Chitobiose + Chitin (R02334, EC 3.2.1.14). Catalysed by chitinase: STEHIDRAFT_123883, STEHIDRAFT_124085, STEHIDRAFT_133662, STEHIDRAFT_136130, STEHIDRAFT_152300, STEHIDRAFT_159752, STEHIDRAFT_49482, STEHIDRAFT_51545, STEHIDRAFT_54633, STEHIDRAFT_66337, STEHIDRAFT_69091, STEHIDRAFT_83148, STEHIDRAFT_85367, STEHIDRAFT_91437, STEHIDRAFT_91769, STEHIDRAFT_97418.
Chitobiose => N-Acetyl-D-glucosamine. Chitobiose + H2O <=> 2 N-Acetyl-D-glucosamine (R00022, EC 3.2.1.52). Catalysed by beta-N-acetylhexosaminidase: STEHIDRAFT_162964; hexosaminidase: STEHIDRAFT_122129, STEHIDRAFT_164828, STEHIDRAFT_55790, STEHIDRAFT_98572.
alpha-D-Glucose 6-phosphate <=> beta-D-Fructose 6-phosphate (R02740, EC 5.3.1.9). Catalysed by glucose-6-phosphate isomerase: STEHIDRAFT_121211.
alpha-D-Glucose 6-phosphate <=> D-Fructose 6-phosphate (R13199, EC 5.3.1.9). Catalysed by glucose-6-phosphate isomerase: STEHIDRAFT_121211.
1,4-beta-D-Xylan => D-Xylose. D-Xylose + 1,4-beta-D-Xylan <=> 1,4-beta-D-Xylan + H2O (R01433, EC 3.2.1.37). Catalysed by xylan 1,4-beta-xylosidase: STEHIDRAFT_166031, STEHIDRAFT_182874.
Arabinan => L-Arabinose. Arabinan + H2O <=> Arabinan + L-Arabinose (R01762, EC 3.2.1.55). Catalysed by alpha-L-arabinofuranosidase: STEHIDRAFT_106482, STEHIDRAFT_134795, STEHIDRAFT_96062.
D-Fructose => D-Fructose 6-phosphate. ATP + D-Fructose <=> ADP + D-Fructose 6-phosphate (R00760, EC 2.7.1.1). Catalysed by hexokinase: STEHIDRAFT_146237, STEHIDRAFT_146600.

## Compounds on the reference map, across all species
UDP-glucose; D-Glucose; UDP-N-acetyl-alpha-D-glucosamine; UDP-alpha-D-galactose; D-Fructose 6-phosphate; D-Fructose; GDP-mannose; D-Glucose 1-phosphate; CMP-N-acetylneuraminate; N-Acetyl-D-glucosamine; D-Mannose; UDP-glucuronate; D-Xylose; UDP-D-xylose; D-Glucuronate; UDP-N-acetyl-D-galactosamine; D-Arabinose; L-Arabinose; alpha-D-Glucose; N-Acetylneuraminate; D-Mannose 6-phosphate; GDP-L-fucose; D-Glucosamine; D-Galacturonate; D-Glucosamine 6-phosphate; N-Acetyl-D-glucosamine 6-phosphate; GDP-glucose; alpha-D-Galactose 1-phosphate; Chitin; ADP-glucose; CDP-glucose; UDP-D-galacturonate; D-Mannose 1-phosphate; N-Acetyl-D-mannosamine; alpha-D-Glucose 6-phosphate; Pectin; Chitosan; UDP-L-arabinose; GDP-D-mannuronate; alpha-D-Galactose; Ferricytochrome b5; Ferrocytochrome b5; L-Fucose; UDP-N-acetylmuramate; N-Acetyl-D-galactosamine; UDP-N-acetyl-D-mannosamine; CDP-4-dehydro-6-deoxy-D-glucose; GDP-4-dehydro-6-deoxy-D-mannose; UDP-apiose; Chitobiose; CDP-abequose; UDP-L-rhamnose; GDP-L-galactose; 1,4-beta-D-Xylan; Arabinan; N-Acetylmuramate; GDP-6-deoxy-D-talose; L-Fucose 1-phosphate; GDP-6-deoxy-D-mannose; N-Glycoloyl-neuraminate; CDP-3,6-dideoxy-D-glucose; CDP-3,6-dideoxy-D-mannose; CMP-N-glycoloylneuraminate; UDP-alpha-D-galactofuranose; beta-L-Arabinose 1-phosphate; 1-Phospho-alpha-D-galacturonate; UDP-4-dehydro-6-deoxy-D-glucose; N-Acetyl-D-mannosamine 6-phosphate; CDP-4-dehydro-3,6-dideoxy-D-glucose; N-Acetyl-alpha-D-glucosamine 1-phosphate; UDP-N-acetyl-2-amino-2-deoxy-D-glucuronate; UDP-2-acetamido-4-dehydro-2,6-dideoxyglucose; UDP-2-acetamido-4-amino-2,4,6-trideoxy-alpha-D-glucose; UDP-N-acetyl-3-(1-carboxyvinyl)-D-glucosamine; D-Glucuronate 1-phosphate; D-Glucosaminide; alpha-D-Glucosamine 1-phosphate; UDP-N-acetyl-D-mannosaminouronate; N-Acetylneuraminate 9-phosphate; D-Galactosamine 6-phosphate; UDP-6-sulfoquinovose; UDP-N-acetyl-D-galactosaminuronic acid; GDP-L-gulose; UDP-L-Ara4N; UDP-L-Ara4FN; UDP-L-Ara4O; Undecaprenyl phosphate alpha-L-Ara4FN; Undecaprenyl phosphate alpha-L-Ara4N; alpha-D-Arabinopyranose 1-phosphate; N-Acetylmuramic acid 6-phosphate; GDP-D-arabinopyranose; CDP-4-dehydro-3,6-dideoxy-D-glucose epimer; CDP-ascarylose; UDP-4-keto-rhamnose; N-Acetyl-alpha-D-galactosamine 1-phosphate; UDP-L-arabinofuranose; UDP-2,3-diacetamido-2,3-dideoxy-alpha-D-glucuronate; UDP-2,3-diacetamido-2,3-dideoxy-alpha-D-mannuronate; 1,6-Anhydro-N-acetyl-beta-muramate; UDP-2-acetamido-2,6-dideoxy-beta-L-arabino-hexos-4-ulose; UDP-4-amino-4,6-dideoxy-N-acetyl-beta-L-altrosamine; UDP-2,4-bis(acetamido)-2,4,6-trideoxy-beta-L-altropyranose; 2,4-Bis(acetamido)-2,4,6-trideoxy-beta-L-altropyranose; Pseudaminic acid; CMP-pseudaminic acid; UDP-N,N'-diacetylbacillosamine; UDP-2-acetamido-3-amino-2,3-dideoxy-alpha-D-glucuronate; UDP-2-acetamido-2-deoxy-alpha-D-ribo-hex-3-uluronate; N,N'-Diacetyllegionaminate; CMP-N,N'-diacetyllegionaminate; 2,4-Diacetamido-2,4,6-trideoxy-D-mannopyranose; GDP-4-amino-4,6-dideoxy-alpha-D-mannose; GDP-4-acetamido-4,6-dideoxy-alpha-D-mannose; 3-Deoxy-D-glycero-D-galacto-non-2-ulopyranosonate; N-Acetylmuramic acid alpha-1-phosphate; 3-Deoxy-D-glycero-D-galacto-non-2-ulopyranosonate 9-phosphate; CMP-3-deoxy-D-glycero-D-galacto-non-2-ulopyranosonate; alpha-D-Galactosamine 1-phosphate

## Modules complete in this genome
UDP-Glc biosynthesis, Glc => UDP-Glc (M00549)
UDP-Gal biosynthesis, Gal => UDP-Gal (M00554)
UDP-GlcNAc biosynthesis, eukaryotes, Fru-6P => UDP-GlcNAc (M00892)
GDP-Man biosynthesis, Man => GDP-Man (M01015)
GDP-Man biosynthesis, Fru-6P => GDP-Man (M01000)

## Related pathways
Glycolysis / Gluconeogenesis; Pentose and glucuronate interconversions; Fructose and mannose metabolism; Galactose metabolism; Ascorbate and aldarate metabolism; Starch and sucrose metabolism; N-Glycan biosynthesis
